Cysteine and methionine metabolism - Uloborus diversus
KEGG pathway udv00270
Organism: Uloborus diversus (Eukaryotes > Animals > other Arthropods > Chelicerates)
Genes are placed on KEGG's reference pathway by orthology. The organism may not use every step.
Class: Metabolism > Amino acid metabolism

Cysteine and methionine are sulfur-containing amino acids. Cysteine is synthesized from serine through different pathways in different organism groups. In bacteria and plants, cysteine is converted from serine (via acetylserine) by transfer of hydrogen sulfide. In animals, methionine-derived homocysteine is used as sulfur source and its condensation product with serine (cystathionine) is converted to cysteine. Cysteine is metabolized to pyruvate in multiple routes. Methionine is an essential amino acid, which animals cannot synthesize. In bacteria and plants, methionine is synthesized from aspartate. S-Adenosylmethionine (SAM), synthesized from methionine and ATP, is a methyl group donor in many important transfer reactions including DNA methylation for regulation of gene expression. SAM may also be used to regenerate methionine in the methionine salvage pathway.

Methionine degradation (module M00035, complete in this genome):
(1) L-Methionine => S-Adenosyl-L-methionine. Orthophosphate + Diphosphate + S-Adenosyl-L-methionine <=> ATP + L-Methionine + H2O (R00177, EC 2.5.1.6). Catalysed by S-adenosylmethionine synthetase: 129221521, 129231434, 129226510.
(2) S-Adenosyl-L-methionine => S-Adenosyl-L-homocysteine. S-Adenosyl-L-methionine + DNA cytosine <=> S-Adenosyl-L-homocysteine + 5-Methylcytosine in DNA (R04858, EC 2.1.1.37). Catalysed by DNA (cytosine-5)-methyltransferase 1: 129234143, 129234173; DNA (cytosine-5)-methyltransferase 3: 129219031.
(3) S-Adenosyl-L-homocysteine => L-Homocysteine. S-Adenosyl-L-homocysteine + H2O <=> Adenosine + L-Homocysteine (R00192, EC 3.13.2.1). Catalysed by adenosylhomocysteinase: Ahcy (129228215), 129225584.
(4) L-Serine + L-Homocysteine => L-Cystathionine. L-Serine + L-Homocysteine <=> L-Cystathionine + H2O (R01290, EC 4.2.1.22). Catalysed by cystathionine beta-synthase: 129232360, 129232487.

Methionine salvage pathway (module M00034, partly present):
(1) L-Methionine => S-Adenosyl-L-methionine. Reaction R00177 (129221521, 129231434, 129226510), as in step 1 of module M00035.
(2) S-Adenosyl-L-methionine => S-Adenosylmethioninamine. S-Adenosyl-L-methionine + H+ <=> S-Adenosylmethioninamine + CO2 (R00178, EC 4.1.1.50). Catalysed by S-adenosylmethionine decarboxylase: SamDC (129232610).
(3) S-Adenosylmethioninamine => 5'-Methylthioadenosine. S-Adenosylmethioninamine + Putrescine <=> 5'-Methylthioadenosine + Spermidine (R01920, EC 2.5.1.16). Catalysed by spermidine synthase: SpdS (129230603).
(4) 5'-Methylthioadenosine => 5-Methylthio-D-ribose. Reaction R01401. No gene is listed for this step.
(5) 5-Methylthio-D-ribose => S-Methyl-5-thio-D-ribose 1-phosphate. Reaction R04143. No gene is listed for this step.
Alternative to steps 4-5: 5'-Methylthioadenosine => S-Methyl-5-thio-D-ribose 1-phosphate. 5'-Methylthioadenosine + Orthophosphate <=> Adenine + S-Methyl-5-thio-D-ribose 1-phosphate (R01402, EC 2.4.2.28). Catalysed by 5'-methylthioadenosine phosphorylase: 129220292.
(6) S-Methyl-5-thio-D-ribose 1-phosphate <=> S-Methyl-5-thio-D-ribulose 1-phosphate (R04420, EC 5.3.1.23). Catalysed by methylthioribose-1-phosphate isomerase: 129228221.
(7) S-Methyl-5-thio-D-ribulose 1-phosphate => 2,3-Diketo-5-methylthiopentyl-1-phosphate. S-Methyl-5-thio-D-ribulose 1-phosphate <=> 2,3-Diketo-5-methylthiopentyl-1-phosphate + H2O (R07392, EC 4.2.1.109). Catalysed by methylthioribulose-1-phosphate dehydratase: 129225305.
(8) 2,3-Diketo-5-methylthiopentyl-1-phosphate => 2-Hydroxy-3-keto-5-methylthiopentenyl-1-phosphate. Reaction R07393. No gene is listed for this step.
(9) 2-Hydroxy-3-keto-5-methylthiopentenyl-1-phosphate => 1,2-Dihydroxy-5-(methylthio)pent-1-en-3-one. Reaction R07394. No gene is listed for this step.
(10) 1,2-Dihydroxy-5-(methylthio)pent-1-en-3-one => 4-Methylthio-2-oxobutanoic acid. 1,2-Dihydroxy-5-(methylthio)pent-1-en-3-one + Oxygen <=> 4-Methylthio-2-oxobutanoic acid + Formate (R07364, EC 1.13.11.54). Catalysed by 1,2-dihydroxy-3-keto-5-methylthiopentene dioxygenase: Adi1 (129218978).
(11) 4-Methylthio-2-oxobutanoic acid => L-Methionine. 4-Methylthio-2-oxobutanoic acid + L-Glutamate <=> L-Methionine + 2-Oxoglutarate (R07396, EC 2.6.1.5). Catalysed by tyrosine aminotransferase: 129220189, 129221614.

Further reactions:
L-Cystathionine => L-Homocysteine. L-Cystathionine + H2O <=> L-Homocysteine + Ammonia + Pyruvate (R01286, EC 4.4.1.13). Catalysed by kynurenine---oxoglutarate transaminase / cysteine-S-conjugate beta-lyase / glutamine---phenylpyruvate transaminase: Kyat (129222103).
L-Cystathionine <=> L-Cysteine. L-Cystathionine + H2O <=> L-Cysteine + Ammonia + 2-Oxobutanoate (R01001, EC 4.4.1.1). Catalysed by cystathionine gamma-lyase: 129220725, 129221212.
S-Adenosyl-L-methionine => S-Adenosyl-L-homocysteine. S-Adenosyl-L-methionine + Glycine <=> S-Adenosyl-L-homocysteine + Sarcosine (R00367, EC 2.1.1.20). Catalysed by glycine N-methyltransferase: 129220437.
S-Adenosylmethioninamine => 5'-Methylthioadenosine. S-Adenosylmethioninamine + Spermidine <=> 5'-Methylthioadenosine + Spermine (R02869, EC 2.5.1.22). Catalysed by spermine synthase: Sms (129225073).
1,2-Dihydroxy-5-(methylthio)pent-1-en-3-one => 3-(Methylthio)propanoate. 1,2-Dihydroxy-5-(methylthio)pent-1-en-3-one + Oxygen <=> 3-(Methylthio)propanoate + Formate + CO (R07363, EC 1.13.11.53). Catalysed by 1,2-dihydroxy-3-keto-5-methylthiopentene dioxygenase: Adi1.
L-Homocysteine => L-Methionine. Betaine + L-Homocysteine <=> N,N-Dimethylglycine + L-Methionine (R02821, EC 2.1.1.5). Catalysed by betaine-homocysteine S-methyltransferase: 129225264.
L-Homocysteine => L-Methionine. S-Methyl-L-methionine + L-Homocysteine <=> 2 L-Methionine (R11063, EC 2.1.1.10). Catalysed by homocysteine S-methyltransferase: 129225719.
2-Oxobutanoate <=> (S)-2-Aminobutanoate. (S)-2-Aminobutanoate + 2-Oxoglutarate <=> 2-Oxobutanoate + L-Glutamate (R10991, EC 2.6.1.42). Catalysed by branched-chain amino acid aminotransferase: 129216859, 129217091, 129218050.
(S)-2-Aminobutanoate => gamma-L-Glutamyl-L-2-aminobutyrate. ATP + L-Glutamate + (S)-2-Aminobutanoate <=> ADP + Orthophosphate + gamma-L-Glutamyl-L-2-aminobutyrate (R10993, EC 6.3.2.2). Catalysed by glutamate---cysteine ligase catalytic subunit: Gclc (129230109); glutamate---cysteine ligase regulatory subunit: Gclm (129223286).
gamma-L-Glutamyl-L-2-aminobutyrate => Ophthalmate. ATP + gamma-L-Glutamyl-L-2-aminobutyrate + Glycine <=> ADP + Orthophosphate + Ophthalmate (R10994, EC 6.3.2.3). Catalysed by glutathione synthase: 129230592, 129230594.
2-Oxobutanoate <=> (S)-2-Aminobutanoate. L-Alanine + 2-Oxobutanoate <=> Pyruvate + (S)-2-Aminobutanoate (R10992, EC 2.6.1.44). Catalysed by alanine-glyoxylate transaminase / (R)-3-amino-2-methylpropionate-pyruvate transaminase: 129231106, 129231231.
L-Cysteine <=> Pyruvate. L-Cysteine + H2O <=> Hydrogen sulfide + Pyruvate + Ammonia (R00782, EC 4.4.1.1, 4.4.1.13). Catalysed by kynurenine---oxoglutarate transaminase / cysteine-S-conjugate beta-lyase / glutamine---phenylpyruvate transaminase: Kyat; cystathionine gamma-lyase: 129220725, 129221212.
L-Cysteine => 3-Sulfino-L-alanine. L-Cysteine + Oxygen <=> 3-Sulfino-L-alanine (R00893, EC 1.13.11.20). Catalysed by cysteine dioxygenase: 129222278, 129233375.
3-Sulfino-L-alanine => 3-Sulfinylpyruvate. 3-Sulfino-L-alanine + 2-Oxoglutarate <=> 3-Sulfinylpyruvate + L-Glutamate (R02619, EC 2.6.1.1). Catalysed by aspartate aminotransferase, cytoplasmic: 129219054, Got1 (129223811), 129225174; aspartate aminotransferase, mitochondrial: Got2 (129224796).
L-Cysteine <=> Mercaptopyruvate. L-Cysteine + 2-Oxoglutarate <=> Mercaptopyruvate + Glutamate (R00896, EC 2.6.1.1). Catalysed by aspartate aminotransferase, cytoplasmic: 129219054, Got1, 129225174; aspartate aminotransferase, mitochondrial: Got2.
L-Cysteate <=> 3-Sulfopyruvate. L-Cysteate + 2-Oxoglutarate <=> 3-Sulfopyruvate + L-Glutamate (R02433, EC 2.6.1.1). Catalysed by aspartate aminotransferase, cytoplasmic: 129219054, Got1, 129225174; aspartate aminotransferase, mitochondrial: Got2.
L-Cystine => Thiocysteine. L-Cystine + H2O <=> Pyruvate + Ammonia + Thiocysteine (R02408, EC 4.4.1.1, 4.4.1.13). Catalysed by kynurenine---oxoglutarate transaminase / cysteine-S-conjugate beta-lyase / glutamine---phenylpyruvate transaminase: Kyat; cystathionine gamma-lyase: 129220725, 129221212.
O-Phospho-L-serine <=> 3-Phosphonooxypyruvate. O-Phospho-L-serine + 2-Oxoglutarate <=> 3-Phosphonooxypyruvate + L-Glutamate (R04173, EC 2.6.1.52). Catalysed by phosphoserine aminotransferase: 129222057, 129218755.
3-Phosphonooxypyruvate <=> 3-Phospho-D-glycerate. 3-Phospho-D-glycerate + NAD+ <=> 3-Phosphonooxypyruvate + NADH + H+ (R01513, EC 1.1.1.95). Catalysed by D-3-phosphoglycerate dehydrogenase / 2-oxoglutarate reductase: 129227330.
(2R)-3-Sulfolactate <=> 3-Sulfopyruvate. (2R)-3-Sulfolactate + NAD+ <=> 3-Sulfopyruvate + NADH + H+ (R07136, EC 1.1.1.37). Catalysed by malate dehydrogenase: Mdh1 (129224176); malate dehydrogenase: 129222790.

Compounds on the reference map, across all species:
S-Adenosyl-L-methionine; S-Adenosyl-L-homocysteine; Pyruvate; L-Alanine; L-Aspartate; Glutathione; Sulfate; L-Serine; L-Methionine; Sulfite; L-Cysteine; 2-Oxobutanoate; L-Homocysteine; 5'-Methylthioadenosine; 3-Phospho-D-glycerate; L-Homoserine; Hydrogen sulfide; Methanethiol; L-Aspartate 4-semialdehyde; L-Cystine; L-Cysteate; 3-Sulfino-L-alanine; D-Cysteine; Mercaptopyruvate; O-Acetyl-L-serine; O-Phospho-L-serine; O-Acetyl-L-homoserine; O-Succinyl-L-homoserine; S-Adenosylmethioninamine; 4-Methylthio-2-oxobutanoic acid; 1-Aminocyclopropane-1-carboxylate; L-Homocystine; Thiocysteine; Dehydroalanine; L-Cystathionine; (S)-2-Aminobutanoate; L-Methionine S-oxide; 4-Phospho-L-aspartate; 5-Methylthio-D-ribose; N-Formylmethionine; 3-Phosphonooxypyruvate; S-Inosyl-L-homocysteine; S-Ribosyl-L-homocysteine; S-Methyl-5-thio-D-ribose 1-phosphate; S-Methyl-5-thio-D-ribulose 1-phosphate; Nicotianamine; Aminoacyl-L-methionine; S-Glutathionyl-L-cysteine; 3-Sulfinylpyruvate; 3-Sulfopyruvate; 3-Mercaptolactate; S-Sulfo-L-cysteine; Ethylene; 3-(Methylthio)propanoate; Sulfur dioxide; 1-Deoxy-D-xylulose 5-phosphate; HSO3-; (S)-3-Sulfolactate; (2R)-3-Sulfolactate; 1,2-Dihydroxy-5-(methylthio)pent-1-en-3-one; 2,3-Diketo-5-methylthiopentyl-1-phosphate; 2-Hydroxy-3-keto-5-methylthiopentenyl-1-phosphate; N-Acyl-L-homoserine lactone; 5'-S-Methyl-5'-thioinosine; gamma-L-Glutamyl-L-2-aminobutyrate; Ophthalmate; S-Methyl-1-thio-D-xylulose 5-phosphate

Modules complete in this genome:
Methionine degradation (M00035)
Cysteine biosynthesis, homocysteine + serine => cysteine (M00338)

Related pathways:
Glycolysis / Gluconeogenesis; Alanine, aspartate and glutamate metabolism; Glycine, serine and threonine metabolism; Valine, leucine and isoleucine biosynthesis; Taurine and hypotaurine metabolism; Glutathione metabolism; Pyruvate metabolism; Propanoate metabolism; Pantothenate and CoA biosynthesis; Terpenoid backbone biosynthesis; Sulfur metabolism
